Pyruvate metabolism in Escherichia coli ERR2221318
Subsystem of AGORA2 Escherichia coli ERR2221318, a genome-scale metabolic model of Escherichia coli ERR2221318, version 2.01. It holds 24 reactions and 46 genes.

1. acetaldehyde dehydrogenase (acetylating) (ACALD), EC 1.2.1.10
   Acetaldehyde + Coenzyme A + Nicotinamide adenine dinucleotide <=> Acetyl-CoA + proton + Nicotinamide adenine dinucleotide - reduced  (cytosol)
   Genes: ERR2221318.contigs.RAST.CDS.1540 or ERR2221318.contigs.RAST.CDS.1676 or ERR2221318.contigs.RAST.CDS.987
   MetaNetX MNXR353

2. Acetyl-CoA:carbon-dioxide ligase (ADP-forming) (ACCOACL), EC 6.4.1.2
   Acetyl-CoA + Carboxybiotin-carboxyl-carrier protein => Holocarboxylase (biotin covalent bound to Lys residue of apoC) + Malonyl-CoA  (cytosol)
   Genes: ERR2221318.contigs.RAST.CDS.2413 and ERR2221318.contigs.RAST.CDS.2109
   MetaNetX MNXR48676

3. Pyruvate-flavodoxin oxidoreductase (EC 1.2.7.-) (POR4), EC 1.2.7.1
   Acetyl-CoA + Carbon dioxide + Reduced ferredoxin <=> Coenzyme A + Oxidized ferredoxin + proton + Pyruvate  (cytosol)
   Genes: ERR2221318.contigs.RAST.CDS.1562
   MetaNetX MNXR84837

4. D-Lactate Dehydrogenase (LDH_D), EC 1.1.1.28
   D-lactate + Nicotinamide adenine dinucleotide <=> proton + Nicotinamide adenine dinucleotide - reduced + Pyruvate  (cytosol)
   Genes: ERR2221318.contigs.RAST.CDS.1558 or ERR2221318.contigs.RAST.CDS.2603
   Rhea 16372; KEGG R00704; MetaNetX MNXR101037

5. pyruvate formate lyase (PFL), EC 2.3.1.54
   Coenzyme A + Pyruvate => Acetyl-CoA + Formate  (cytosol)
   Genes: (ERR2221318.contigs.RAST.CDS.3764 or ERR2221318.contigs.RAST.CDS.1543 or ERR2221318.contigs.RAST.CDS.3842 or ERR2221318.contigs.RAST.CDS.1379 or ERR2221318.contigs.RAST.CDS.2997) or (ERR2221318.contigs.RAST.CDS.3841 or ERR2221318.contigs.RAST.CDS.3765 or ERR2221318.contigs.RAST.CDS.1544 or ERR2221318.contigs.RAST.CDS.1378)
   MetaNetX MNXR4175

6. phosphotransacetylase (PTAr), EC 2.3.1.8
   Acetyl-CoA + hydrogenphosphate <=> Acetyl phosphate + Coenzyme A  (cytosol)
   Genes: ERR2221318.contigs.RAST.CDS.2432
   MetaNetX MNXR4502

7. acetate kinase (ACKr), EC 2.7.2.1
   Acetate + ATP <=> Acetyl phosphate + ADP  (cytosol)
   Genes: ERR2221318.contigs.RAST.CDS.2996 or ERR2221318.contigs.RAST.CDS.2433
   MetaNetX MNXR390

8. acylphosphatase (2) (ACYP_2), EC 3.6.1.7
   Acetyl phosphate + Water => Acetate + proton + hydrogenphosphate  (cytosol)
   Genes: ERR2221318.contigs.RAST.CDS.3704
   MetaNetX MNXR461

9. Formate-hydrogen lyase (FHL), EC 1.2.1.2, 1.12.1.2
   Formate + proton => Carbon dioxide + Hydrogen  (cytosol)
   MetaNetX MNXR68996

10. pyruvate oxidase (POX), EC 1.2.2.2
   Water + Pyruvate + Ubiquinone-8 => Acetate + Carbon dioxide + Ubiquinol-8  (cytosol)
   Genes: ERR2221318.contigs.RAST.CDS.3794
   MetaNetX MNXR55841

11. 2-Oxogluterate synthase (AKGS), EC 1.2.4.2, 1.8.1.4, 2.3.1.61
   Carbon dioxide + Nicotinamide adenine dinucleotide - reduced + Succinyl-CoA => 2-Oxoglutarate + Coenzyme A + Nicotinamide adenine dinucleotide  (cytosol)
   Genes: (ERR2221318.contigs.RAST.CDS.3935 or ERR2221318.contigs.RAST.CDS.633) or ERR2221318.contigs.RAST.CDS.631 or (ERR2221318.contigs.RAST.CDS.632 or ERR2221318.contigs.RAST.CDS.3934)
   MetaNetX MNXR595

12. alcohol dehydrogenase (glycerol) (ALCD19), EC 1.1.1.1
   D-Glyceraldehyde + proton + Nicotinamide adenine dinucleotide - reduced <=> Glycerol + Nicotinamide adenine dinucleotide  (cytosol)
   Genes: ERR2221318.contigs.RAST.CDS.3280 or ERR2221318.contigs.RAST.CDS.1676 or ERR2221318.contigs.RAST.CDS.195 or ERR2221318.contigs.RAST.CDS.1502 or ERR2221318.contigs.RAST.CDS.2768 or ERR2221318.contigs.RAST.CDS.3976 or ERR2221318.contigs.RAST.CDS.2171
   MetaNetX MNXR68334

13. Lactaldehyde Dehydrogenase (LCADi), EC 1.2.1.22
   Water + (S)-lactaldehyde + Nicotinamide adenine dinucleotide => 2 proton + L-lactate + Nicotinamide adenine dinucleotide - reduced  (cytosol)
   Genes: ERR2221318.contigs.RAST.CDS.2767 or ERR2221318.contigs.RAST.CDS.700
   Rhea 14280; KEGG R01446; MetaNetX MNXR101018

14. L-Lactate dehydrogenase, irreversible (L_LACD)
   2 Ferricytochrome c + L-lactate => 2 Ferrocytochrome C + 2 proton + Pyruvate  (cytosol)
   Genes: ERR2221318.contigs.RAST.CDS.2785 or ERR2221318.contigs.RAST.CDS.2137

15. L-Lactate dehydrogenase (ubiquinone) (L_LACD2), EC 1.1.2.3
   L-lactate + Ubiquinone-8 => Pyruvate + Ubiquinol-8  (cytosol)
   Genes: ERR2221318.contigs.RAST.CDS.2785 or ERR2221318.contigs.RAST.CDS.2137
   MetaNetX MNXR55668

16. L-Lactate dehydrogenase (menaquinone) (L_LACD3), EC 1.1.2.3
   L-lactate + Menaquinone 8 => Menaquinol 8 + Pyruvate  (cytosol)
   Genes: ERR2221318.contigs.RAST.CDS.2785 or ERR2221318.contigs.RAST.CDS.2137
   MetaNetX MNXR69304

17. Malic Enzyme (NADP) (ME2), EC 1.1.1.40
   L-malate + Nicotinamide adenine dinucleotide phosphate => Carbon dioxide + Nicotinamide adenine dinucleotide phosphate - reduced + Pyruvate  (cytosol)
   Genes: ERR2221318.contigs.RAST.CDS.995
   Rhea 18256; KEGG R00216; MetaNetX MNXR101443

18. phosphoenolpyruvate carboxylase, reversible (PPCr), EC 4.1.1.31
   proton + Oxaloacetate + hydrogenphosphate <=> Carbon dioxide + Water + Phosphoenolpyruvate  (cytosol)
   Genes: ERR2221318.contigs.RAST.CDS.1374
   MetaNetX MNXR4381

19. Dihydroxyacetone phosphotransferase (DHAPT), EC 2.7.1.121
   glycerone + Phosphoenolpyruvate => Dihydroxyacetone phosphate + Pyruvate  (cytosol)
   Genes: (ERR2221318.contigs.RAST.CDS.1718 or ERR2221318.contigs.RAST.CDS.583) or (ERR2221318.contigs.RAST.CDS.583 or ERR2221318.contigs.RAST.CDS.1718) or (ERR2221318.contigs.RAST.CDS.583 or ERR2221318.contigs.RAST.CDS.1718) or ERR2221318.contigs.RAST.CDS.1717 or (ERR2221318.contigs.RAST.CDS.583 or ERR2221318.contigs.RAST.CDS.1718) or ERR2221318.contigs.RAST.CDS.1716
   MetaNetX MNXR1539

20. Methylglyoxal Synthase (MGSA), EC 4.2.3.3
   Dihydroxyacetone phosphate => methylglyoxal + hydrogenphosphate  (cytosol)
   Genes: ERR2221318.contigs.RAST.CDS.3710
   Rhea 17940; KEGG R01016; MetaNetX MNXR101551

21. Lactoylglutathione Lyase (LGTHL), EC 4.4.1.5
   Reduced glutathione + methylglyoxal => (R)-S-lactoylglutathionate(1-)  (cytosol)
   Genes: ERR2221318.contigs.RAST.CDS.4468
   Rhea 19072; KEGG R02530; MetaNetX MNXR100355

22. Hydroxyacylglutathione Hydrolase (GLYOX), EC 3.1.2.6
   Water + (R)-S-lactoylglutathionate(1-) => Reduced glutathione + proton + D-lactate  (cytosol)
   Genes: ERR2221318.contigs.RAST.CDS.136
   Rhea 25248; KEGG R01736; MetaNetX MNXR100353

23. D-Lactate dehydrogenase irreversible (D_LACD), EC 1.1.2.4, 1.1.2.5
   2 Ferricytochrome c + D-lactate => 2 Ferrocytochrome C + 2 proton + Pyruvate  (cytosol)
   Genes: ERR2221318.contigs.RAST.CDS.1558 or ERR2221318.contigs.RAST.CDS.2603
   MetaNetX MNXR68632

24. D-lactate dehydrogenase (LDH_D2), EC 1.1.2.4
   D-lactate + Ubiquinone-8 => Pyruvate + Ubiquinol-8  (cytosol)
   Genes: ERR2221318.contigs.RAST.CDS.1558 or ERR2221318.contigs.RAST.CDS.2603
   MetaNetX MNXR69308

Genes: ERR2221318.contigs.RAST.CDS.1540, ERR2221318.contigs.RAST.CDS.1676, ERR2221318.contigs.RAST.CDS.987, ERR2221318.contigs.RAST.CDS.2413, ERR2221318.contigs.RAST.CDS.2109, ERR2221318.contigs.RAST.CDS.2996, ERR2221318.contigs.RAST.CDS.2433, ERR2221318.contigs.RAST.CDS.3704, ERR2221318.contigs.RAST.CDS.3935, ERR2221318.contigs.RAST.CDS.633, ERR2221318.contigs.RAST.CDS.631, ERR2221318.contigs.RAST.CDS.632, ERR2221318.contigs.RAST.CDS.3934, ERR2221318.contigs.RAST.CDS.3280, ERR2221318.contigs.RAST.CDS.195, ERR2221318.contigs.RAST.CDS.1502, ERR2221318.contigs.RAST.CDS.2768, ERR2221318.contigs.RAST.CDS.3976, ERR2221318.contigs.RAST.CDS.2171, ERR2221318.contigs.RAST.CDS.1718, ERR2221318.contigs.RAST.CDS.583, ERR2221318.contigs.RAST.CDS.1717, ERR2221318.contigs.RAST.CDS.1716, ERR2221318.contigs.RAST.CDS.1558, ERR2221318.contigs.RAST.CDS.2603, ERR2221318.contigs.RAST.CDS.136, ERR2221318.contigs.RAST.CDS.2767, ERR2221318.contigs.RAST.CDS.700, ERR2221318.contigs.RAST.CDS.4468, ERR2221318.contigs.RAST.CDS.2785, ERR2221318.contigs.RAST.CDS.2137, ERR2221318.contigs.RAST.CDS.995, ERR2221318.contigs.RAST.CDS.3710, ERR2221318.contigs.RAST.CDS.3764, ERR2221318.contigs.RAST.CDS.1543, ERR2221318.contigs.RAST.CDS.3842, ERR2221318.contigs.RAST.CDS.1379, ERR2221318.contigs.RAST.CDS.2997, ERR2221318.contigs.RAST.CDS.3841, ERR2221318.contigs.RAST.CDS.3765, ERR2221318.contigs.RAST.CDS.1544, ERR2221318.contigs.RAST.CDS.1378, ERR2221318.contigs.RAST.CDS.1562, ERR2221318.contigs.RAST.CDS.3794, ERR2221318.contigs.RAST.CDS.1374, ERR2221318.contigs.RAST.CDS.2432